L-phenylalanine biosynthesis in Aliidiomarina soli

Class: Amino-acid biosynthesis. Proteins placed by automatic annotation (unreviewed entries).

Sub-pathway: phenylpyruvate from prephenate
Step 1 of 1: prephenate dehydratase (EC 4.2.1.51). Genes: CWE14_04415 (A0A432WIT3)
  prephenate + H(+) = 3-phenylpyruvate + CO2 + H2O [RHEA:21648]
